Subunit: COA7
Organism: Homo sapiens

Predicted complexes listed under this subunit:
- CD109, COA7 [hu.MAP]
- CCN2, COA7 [hu.MAP3]
- CRHBP, TNIP1, COA7 [hu.MAP2]
- MTMR3, COA7, CHCHD5 [hu.MAP3]
- ACP5, TENT5B, COA7, BKGD [hu.MAP3]
- ACP5, TENT5B, COA7, BKGD, ALDH8A1 [hu.MAP3]